Organism: Homo sapiens

Predicted complexes listed under this subunit:
- TBC1D8, [this subunit] [hu.MAP3]

Subunit: BTNL9